Phosphatidylglycerol biosynthesis in Lawsonia intracellularis PHE/MN1-00

Class: Phospholipid metabolism. Proteins placed by automatic annotation (unreviewed entries).

Other members. Genes: pgpA (LI0564, Q1MQV9)
